A KEGG organism pathway
Organism: Nocardioides dokdonensis (Prokaryotes > Bacteria > Actinomycetota > Nocardioides)
Genes are placed on KEGG's reference pathway by orthology. The organism may not use every step.

Reactions:
  L-Tryptophan => L-Formylkynurenine. L-Tryptophan + Oxygen <=> L-Formylkynurenine (R00678, EC 1.13.11.11). Catalysed by tryptophan 2,3-dioxygenase: kynA (I601_2200).
  3-Hydroxy-L-kynurenine => 3-Hydroxyanthranilate. 3-Hydroxy-L-kynurenine + H2O <=> 3-Hydroxyanthranilate + L-Alanine (R02668, EC 3.7.1.3). Catalysed by kynureninase: kynU (I601_2443).
  3-Hydroxyanthranilate => Cinnavalininate. 2 3-Hydroxyanthranilate + 4 Oxygen <=> Cinnavalininate + 2 Superoxide + 2 Hydrogen peroxide + 2 H+ (R02670, EC 1.11.1.21, 1.11.1.6). Catalysed by catalase: katA (I601_3370); catalase-peroxidase: katG (I601_3255).
  Indole-3-acetaldehyde => Indole-3-acetate. Indole-3-acetaldehyde + NAD+ + H2O <=> Indole-3-acetate + NADH + H+ (R02678, EC 1.2.1.3). Catalysed by aldehyde dehydrogenase (NAD+): ald_1 (I601_0647), geoB (I601_0325), aldA (I601_0232), I601_0648.
  (Indol-3-yl)acetamide => Indole-3-acetate. (Indol-3-yl)acetamide + H2O <=> Indole-3-acetate + Ammonia (R03096, EC 3.5.1.4). Catalysed by amidase: aam_1 (I601_1315), nylA_1 (I601_0563), nylA_2 (I601_0752), nylA_4 (I601_2472), nylA_3 (I601_1975), gatA_1 (I601_2135).
  L-Formylkynurenine => Formylanthranilate. L-Formylkynurenine + H2O <=> Formylanthranilate + L-Alanine (R03936, EC 3.7.1.3). Catalysed by kynureninase: kynU.
  L-Kynurenine => Anthranilate. L-Kynurenine + H2O <=> Anthranilate + L-Alanine (R00987, EC 3.7.1.3). Catalysed by kynureninase: kynU.
  3-Hydroxykynurenamine => 4,8-Dihydroxyquinoline. 3-Hydroxykynurenamine + Oxygen <=> 4,8-Dihydroxyquinoline + Ammonia + Hydrogen peroxide (R04907, EC 1.4.3.4). Catalysed by monoamine oxidase: puo_2 (I601_2810), puo_1 (I601_0540).
  2-Oxoadipate => Glutaryl-CoA. 2-Oxoadipate + CoA + NAD+ <=> Glutaryl-CoA + CO2 + NADH + H+ (R01933, EC 1.2.1.-). Catalysed by dihydrolipoyl dehydrogenase: lpdC (I601_0223), pdhD_2 (I601_2882), pdhD_1 (I601_1185).
  Glutaryl-CoA => Crotonoyl-CoA. Glutaryl-CoA + Electron-transferring flavoprotein <=> Crotonoyl-CoA + Reduced electron-transferring flavoprotein + CO2 (R02488, EC 1.3.8.6). Catalysed by glutaryl-CoA dehydrogenase: mmgC_12 (I601_2075).
  Crotonoyl-CoA => (S)-3-Hydroxybutanoyl-CoA. (S)-3-Hydroxybutanoyl-CoA <=> Crotonoyl-CoA + H2O (R03026, EC 4.2.1.17). Catalysed by enoyl-CoA hydratase: echA8_3 (I601_3873); 3-hydroxyacyl-CoA dehydrogenase / enoyl-CoA hydratase / 3-hydroxybutyryl-CoA epimerase: fadJ (I601_1115).
  (S)-3-Hydroxybutanoyl-CoA => Acetoacetyl-CoA. (S)-3-Hydroxybutanoyl-CoA + NAD+ <=> Acetoacetyl-CoA + NADH + H+ (R01975, EC 1.1.1.35). Catalysed by 3-hydroxyacyl-CoA dehydrogenase / enoyl-CoA hydratase / 3-hydroxybutyryl-CoA epimerase: fadJ.
  Acetoacetyl-CoA => Acetyl-CoA. 2 Acetyl-CoA <=> CoA + Acetoacetyl-CoA (R00238, EC 2.3.1.16, 2.3.1.9). Catalysed by acetyl-CoA C-acetyltransferase: I601_3459, fadA_5 (I601_3463), fadI (I601_3532), fadA_3 (I601_1116), bktB_2 (I601_1183), I601_3890, fadA_1 (I601_0593), fadA_2 (I601_0597), pcaF_1 (I601_0615), fadA_4 (I601_2361), I601_0654.
  5-Hydroxykynurenamine => 4,6-Dihydroxyquinoline. 5-Hydroxykynurenamine + H2O + Oxygen <=> 4,6-Dihydroxyquinoline + Ammonia + Hydrogen peroxide + H2O (R04908, EC 1.4.3.4). Catalysed by monoamine oxidase: puo_2, puo_1.
  Serotonin => 5-Hydroxyindoleacetaldehyde. Serotonin + H2O + Oxygen <=> 5-Hydroxyindoleacetaldehyde + Ammonia + Hydrogen peroxide (R02908, EC 1.4.3.4). Catalysed by monoamine oxidase: puo_2, puo_1.
  5-Hydroxyindoleacetaldehyde => 5-Hydroxyindoleacetate. 5-Hydroxyindoleacetaldehyde + NAD+ + H2O <=> 5-Hydroxyindoleacetate + H+ + NADH (R04903, EC 1.2.1.3). Catalysed by aldehyde dehydrogenase (NAD+): ald_1, geoB, aldA, I601_0648.
  Tryptamine => Indole-3-acetaldehyde. Tryptamine + H2O + Oxygen <=> Indole-3-acetaldehyde + Ammonia + Hydrogen peroxide (R02173, EC 1.4.3.4). Catalysed by monoamine oxidase: puo_2, puo_1.

The pathway described above: Tryptophan metabolism - Nocardioides dokdonensis
KEGG pathway ndk00380
Class: Metabolism > Amino acid metabolism
